Pyridoxine 5'-phosphate biosynthesis in Thalassospira xianhensis MCCC 1A02616

Class: Cofactor biosynthesis. Proteins placed by automatic annotation (unreviewed entries).

Sub-pathway: pyridoxine 5'-phosphate from D-erythrose 4-phosphate
Step 4 of 5: 4-hydroxythreonine-4-phosphate dehydrogenase (EC 1.1.1.262). Genes: pdxA (TH5_06275, A0A367UGF4)
  4-(phosphooxy)-L-threonine + NAD(+) = 3-amino-2-oxopropyl phosphate + CO2 + NADH [RHEA:32275]
Step 5 of 5: pyridoxine 5'-phosphate synthase (EC 2.6.99.2). Genes: pdxJ (TH5_05095, A0A367UGW3)
  3-amino-2-oxopropyl phosphate + 1-deoxy-D-xylulose 5-phosphate = pyridoxine 5'-phosphate + phosphate + 2 H2O + H(+) [RHEA:15265]
